Protein lipoylation via endogenous pathway in Oceanihabitans sediminis

Class: Protein modification. Proteins placed by automatic annotation (unreviewed entries).

Sub-pathway: protein N(6)-(lipoyl)lysine from octanoyl-[acyl-carrier-protein]
Step 1 of 2: lipoyl(octanoyl) transferase (EC 2.3.1.181). Genes: lipB (DU428_00030, A0A368P6A0)
  octanoyl-[ACP] + L-lysyl-[protein] = N(6)-octanoyl-L-lysyl-[protein] + holo-[ACP] + H(+) [RHEA:17665]
Step 2 of 2: lipoyl synthase (EC 2.8.1.8). Genes: lipA (DU428_05300, A0A368P7C3)
  [[Fe-S] cluster scaffold protein carrying a second [4Fe-4S](2+) cluster] + N(6)-octanoyl-L-lysyl-[protein] + 2 oxidized [2Fe-2S]-[ferredoxin] + 2 S-adenosyl-L-methionine + 4 H(+) = [[Fe-S] cluster scaffold protein] + N(6)-[(R)-dihydrolipoyl]-L-lysyl-[protein] + 4 Fe(3+) + 2 hydrogen sulfide + 2 5'-deoxyadenosine + 2 L-methionine + 2 reduced [2Fe-2S]-[ferredoxin] [RHEA:16585]
